Organism: Desulfomicrobium norvegicum. Proteins placed by automatic annotation (unreviewed entries).

Sub-pathway: S-adenosyl-L-methionine from L-methionine
Step 1 of 1: methionine adenosyltransferase (EC 2.5.1.6). Genes: metK (SAMN05421830_101515, A0A8G2C058)
  L-methionine + ATP + H2O = S-adenosyl-L-methionine + phosphate + diphosphate [RHEA:21080]

Pathway: S-adenosyl-L-methionine biosynthesis (amino-acid biosynthesis) in Desulfomicrobium norvegicum.
